4-aminobutanoate degradation IV

Organism: Amaranthus hypochondriacus
Source: AhypochondriacusCyc enzyme list, placed on PMN pathways by enzyme name (computationally predicted pathway/genome database)

Reaction steps:
1. 4-aminobutanoate + pyruvate => succinate semialdehyde + L-alanine (EC 2.6.1.96; RXN-6902)
   enzyme: gamma aminobutyrate transaminase, encoded by AH006301, AH006302
2. succinate semialdehyde + H2O + NAD+ => succinate + NADH + 2 H+ (EC 1.2.1.24; SUCCINATE-SEMIALDEHYDE-DEHYDROGENASE-RXN)
   enzyme: succinate semialdehyde dehydrogenase (NAD+), encoded by AH002643

Genes (3): AH006301, AH006302, AH002643

Identifier: PWY-6473
Synonyms: GABA metabolism during fruit ripening; 4-aminobutyrate degradation IV; 4-aminobutanoic acid degradation IV
Pathway class: 4-Aminobutanoate Degradation
Evidence in the reference record: computational

Summary (from the reference record of this pathway):
General background: 4-aminobutyrate (syn. γ-aminobutyrate - GABA), a non-protein amino acid represents an important component of the free amino acid pool in plants [PMID 10529826]. It has been demonstrated that GABA is involved in many physiological incidents in plants such as stress protection, contribution to C:N balance, regulation of cytosolic pH, defense against pathogens, and a role of osmoregulation in the cell (for comprehensive review see [PMID 15003233]. In addition a new role has been attributed to GABA, the role of a signaling compound involved in plant glutamate regulation [PMID 14624837] [PMID 15003233]. About the pathway: The degradation of γ:-aminobutyrate (also referred to as GABA shunt) comprises basically three enzymatic steps, a decarboyxlation step from glutamate (compare L-glutamate degradation IV), a transamination step that converts GABA into succinic semialdehyde followed by a dehydrogenase that forms succinate. Succinate than may enter the TCA cycle II (plants and fungi) which is a central component of carbohydrate metabolism. The following enzyme, succinic semialdehyde dehydrogenase (SSADH) can catalyze the turnover of the semialdehyde to succinate either using NAD or NADP as cofactors. So far only the NAD-dependent succinic semialdehyde dehydrogenase has been identified and characterized in <Arabidopsis thaliana [PMID 12740438] [PMID 10517851]. Arabiodpsis mutants deficient in SSADH are characterized by the accumulation of reactive oxygen intermediates (ROI) that causes necrotic lesions and dwarfism. Moreover these plants accumulate γ-hydroxybutyrate a side product which may be the reason for observed aberrant phenotypes indicating a possible relationship between GABA shunt and the occurrence of ROI [PMID 15642352]. About This Pathway 4-aminobutanoate is a neurotransmitter inhibitor and is known to lower the blood pressure in humans [PMID 12627188]. The foods containing 4-aminobutanoate or GABA receives a lot of attention due to their known human health benefits. Wheat germ, wine and chocolate are some of the food products containing 4-aminobutanoate. Several plants synthesize GABA under stress conditions such as anaerobic conditions, low pH, low or high temperatures, darkness, and mechanical manipulation. GABA in plants provides protection against oxidative stress, and is also involved in pollen growth and development. Solanum lycopersicum plants have relatively higher levels of GABA [PMID 17955994], the molecular mechanism underlying GABA accumulation and catabolism is only now being revealed with several enzymes in this pathways being cloned and characterized [PMID 18713763]. It is currently assumed that the main GABA transaminase in plants utilizes pyruvate rather than 2-ketoglutarate. In Arabidopsis thaliana, only the AT3G22200-LER gene, which encodes a pyruvate-dependent transminase (GABA-TP), have been isolated. In an in vitro study, recombinant Arabidopsis GABA-TP used pyruvate and glyoxylate but not 2;-ketoglutarate as an amine acceptor. The GABA contents in flowers of an Arabidopsis GABA-TP-disrupted mutant were 100-fold higher than those measured in wild-type plants [PMID 12859897]. Transaminase activity has also been studied in soybean seeds, rice roots, tobacco leaves, radish mature leaves, tomato leaves and potato tubers, and in all of these cases, pyruvate-dependent activities were 1.2-19 times higher than 2-ketoglutarate-dependent activities [PMID 16658005, 16663565]. The dehydrogenases studied from plants so far appear to prefer NAD [PMID 18713763].
